EMBL GEMs Mycobacterium rhodesiae NBB3: Methylglyoxal Metabolism
Organism: Mycobacterium rhodesiae NBB3
4 reactions and 6 genes.
The model file names no subsystems; reactions are grouped by the subsystem or pathway that their identifiers have in BiGG, VMH, KEGG or MetaCyc, so a group may be only a fragment of its pathway.

1. Hydroxyacylglutathione hydrolase, EC 3.1.2.6
   H2O + (R)-S-Lactoylglutathione → Reduced glutathione + H+ + D-Lactate  (cytosol)
   Genes: WP_014212532.1 or WP_014212663.1 or WP_014212862.1

2. Lacaldehyde reductase (R-propane-1,2-diol forming), EC 1.1.1.77
   H+ + D-Lactaldehyde + Nicotinamide adenine dinucleotide - reduced ⇌ (R)-Propane-1,2-diol + Nicotinamide adenine dinucleotide  (cytosol)

3. Methylglyoxal synthase, EC 4.2.3.3
   Dihydroxyacetone phosphate → Methylglyoxal + Phosphate  (cytosol)
   Genes: WP_014209832.1 (can also be spontaneous)

4. Aldose reductase (methylglyoxal), EC 1.1.1.-
   H+ + Methylglyoxal + Nicotinamide adenine dinucleotide phosphate - reduced → Acetol + Nicotinamide adenine dinucleotide phosphate  (cytosol)
   Genes: WP_014209326.1 or WP_014214080.1

Genes: WP_014209326.1, WP_014214080.1, WP_014212532.1, WP_014212663.1, WP_014212862.1, WP_014209832.1